Organism: Asparagus officinalis
Source: MapMan bin assignment (PLAZA 5.0)

Genes assigned to this bin (2):
- evm.TU.AsparagusV1_04.590.V1.1
- evm.TU.AsparagusV1_10.1583.V1.1

MapMan bin: Chromatin organisation > post-translational histone modification > histone lysine methylation > JmjC group histone demethylase activities > histone demethylase (PKDM9)
Identifier: 12.3.3.8.6
Parent bin: Chromatin organisation > post-translational histone modification > histone lysine methylation > JmjC group histone demethylase activities
